Organism: Arthrobotrys flagrans. Proteins placed by automatic annotation (unreviewed entries).

Sub-pathway: glutathione from L-cysteine and L-glutamate
Step 1 of 2: glutamate--cysteine ligase (EC 6.3.2.2). Genes: DFL_009528 (A0A436ZSE7)
  L-cysteine + L-glutamate + ATP = gamma-L-glutamyl-L-cysteine + ADP + phosphate + H(+) [RHEA:13285]
Step 2 of 2: glutathione synthase (EC 6.3.2.3). Genes: DFL_002726 (A0A437ABA9)
  gamma-L-glutamyl-L-cysteine + glycine + ATP = glutathione + ADP + phosphate + H(+) [RHEA:13557]

Not placed at a step:
Other members. Genes: DFL_006206 (A0A436ZZM2)

Pathway: glutathione biosynthesis (sulfur metabolism) in Arthrobotrys flagrans.
